1816693.3 (emmamglass/ProbioticsAndWomensHealth): Vitamin B6 metabolism
Organism: Bacillus massiliglaciei
12 reactions and 12 genes.
The model file names no subsystems; reactions are grouped by the subsystem or pathway that their identifiers have in BiGG, VMH, KEGG or MetaCyc, so a group may be only a fragment of its pathway.
Gene identifiers with a prefix, such as bsj:UP17_23030, appear to be sequence matches in KEGG and can belong to other species.

1. O-Phospho-4-hydroxy-L-threonine phospho-lyase (adding water) (rxn03446_c), EC 4.2.3.1
   4-(Phosphonooxy)-threonine + H2O => 4-Hydroxy-L-threonine + Phosphate  (cytosol)
   Genes: bsj:UP17_23030 or gst:HW35_08115 or trl:A3L10_05025

2. NAD-dependent threonine 4-phosphate dehydrogenase (rxn03951_c), EC 1.1.1.262
   NAD + 4-(Phosphonooxy)-threonine <=> 2-Amino-3-oxo-4-phosphonooxybutyrate + NADH + H+  (cytosol)
   Genes: axn:AX27061_1726 or rhj:HZY79_12550

3. rxn05116 (rxn05116_c)
   H+ + 2-Amino-3-oxo-4-phosphonooxybutyrate => CO2 + 3-Amino-2-oxopropyl phosphate  (cytosol)
   Genes: axn:AX27061_1726 or rhj:HZY79_12550

4. Pyridoxine:oxygen oxidoreductase (deaminating) (rxn01252_c), EC 1.1.3.12, 1.4.3.5
   Pyridoxol + O2 => Pyridoxal + H2O2  (cytosol)
   Genes: pdu:PDUR_10235

5. Rxnbwi-11.D (rxn38691_c), EC 2.7.1.35
   ATP + Pyridoxal <=> ADP + Pyridoxal phosphate + H+  (cytosol)
   Genes: rsk:RSKD131_0231 or pasa:BAOM_4927

6. PYRIDOXINE-4-DEHYDROGENASE-RXN (rxn38275_c), EC 1.1.1.65
   NADP + Pyridoxol <=> NADPH + H+ + Pyridoxal  (cytosol)
   Genes: bur:Bcep18194_B2855 or cqf:GBG65_06315 or rru:Rru_A1059

7. Pyridoxamine:oxygen oxidoreductase (deaminating) (rxn01251_c), EC 1.4.3.5
   PM + H2O + O2 => NH3 + H2O2 + Pyridoxal  (cytosol)
   Genes: pdu:PDUR_10235

8. O-Phospho-4-hydroxy-L-threonine:2-oxoglutarate aminotransferase (rxn03445_c), EC 2.6.1.52
   4-(Phosphonooxy)-threonine + 2-Oxoglutarate <=> 2-Oxo-3-hydroxy-4-phosphobutanoate + L-Glutamate  (cytosol)
   Genes: pasa:BAOM_1002

9. 2.7.1.35 (Plastidal) (rxn38692_c), EC 2.7.1.-
   ATP + Pyridoxol <=> ADP + H+ + Pyridoxine phosphate  (cytosol)
   Genes: rsk:RSKD131_0231 or pasa:BAOM_4927

10. 1.4.3.5 (Plastidal) (rxn38693_c)
   Pyridoxine phosphate + O2 => Pyridoxal phosphate + H2O2  (cytosol)
   Genes: pdu:PDUR_10235

11. 2.7.1.35 (Plastidal) (rxn38694_c)
   ATP + PM <=> ADP + H+ + Pyridoxamine phosphate  (cytosol)
   Genes: rsk:RSKD131_0231 or pasa:BAOM_4927

12. 1.4.3.5 (Plastidal) (rxn31960_c)
   Pyridoxamine phosphate + H2O + O2 => NH3 + Pyridoxal phosphate + H2O2  (cytosol)
   Genes: pdu:PDUR_10235

Genes: bsj:UP17_23030, gst:HW35_08115, trl:A3L10_05025, axn:AX27061_1726, rhj:HZY79_12550, pdu:PDUR_10235, pasa:BAOM_1002, rsk:RSKD131_0231, pasa:BAOM_4927, bur:Bcep18194_B2855, cqf:GBG65_06315, rru:Rru_A1059